L-alanine degradation via transaminase pathway in Saimiri boliviensis boliviensis

Class: Amino-acid degradation. Proteins placed by automatic annotation (unreviewed entries).

Sub-pathway: pyruvate from L-alanine
Step 1 of 1: alanine transaminase (EC 2.6.1.2). Genes: ENSSBOG00000019444.1 (A0A2K6SD26), ENSSBOG00000034808.1 (A0A2K6UZX8)
  L-alanine + 2-oxoglutarate = pyruvate + L-glutamate [RHEA:19453]
